# Phosphonate and phosphinate metabolism - Rhodococcus ruber
KEGG pathway rrz00440
Organism: Rhodococcus ruber (Prokaryotes > Bacteria > Actinomycetota > Rhodococcus)
Derived from the reference map by orthology, which does not show that the pathway is active here.
Class: Metabolism > Metabolism of other amino acids

Natural products containing carbon-phosphorous bonds, so-called C-P compounds, are derivatives of phosphonate and phosphinate with substitution of alkyl group for hydrogen of phosphorus-hydrogen bonds. C-P compounds have been found in many organisms, but only protists and bacteria, mostly Actinobacteria, have biosynthetic capacity. A common reaction in the biosynthetic pathway is C-P bond forming reaction from phosphoenolpyruvate (PEP) to phosphonopyruvate (PnPy) catalyzed by PEP phosphomutase. 2-Aminoethylphosphonate (AEP) is the most abundant C-P compound in the natural world. AEP derivatives include phosphonoprotein, phosphonoglycan, and phosphonolipid. Other known C-P compounds are bioactive substances used in medicine (antibiotics) and agriculture (herbicide) such as fosfomycin, FR-33289, rhizocticin, and bialaphos.

Reactions:
- N-Monomethyl-2-aminoethylphosphonate => Phosphonoacetaldehyde. N-Monomethyl-2-aminoethylphosphonate + Oxygen + H2O <=> Phosphonoacetaldehyde + Methylamine + Hydrogen peroxide (R13384, EC 1.5.3.27). Catalysed by 2-(methylaminoethyl)phosphonate oxidase: CS378_21985.
- 2-Aminoethylphosphonate => Phosphonoacetaldehyde. 2-Aminoethylphosphonate + Oxygen + H2O <=> Phosphonoacetaldehyde + Ammonia + Hydrogen peroxide (R13389, EC 1.5.3.27). Catalysed by 2-(methylaminoethyl)phosphonate oxidase: CS378_21985.
